A KEGG organism pathway
Organism: Rhodococcus aetherivorans (Prokaryotes > Bacteria > Actinomycetota > Rhodococcus)
Derived from the reference map by orthology, which does not show that the pathway is active here.

Reaction sequence 1 (genes listed for only part of it):
1) L-Tyrosine <=> 3-(4-Hydroxyphenyl)pyruvate. L-Tyrosine + 2-Oxoglutarate <=> 3-(4-Hydroxyphenyl)pyruvate + L-Glutamate (R00734, EC 2.6.1.9). Catalysed by histidinol-phosphate aminotransferase: AAT18_01700, AAT18_14970.
2) 3-(4-Hydroxyphenyl)pyruvate => Homogentisate. 3-(4-Hydroxyphenyl)pyruvate + Oxygen <=> Homogentisate + CO2 (R02521, EC 1.13.11.27). Catalysed by 4-hydroxyphenylpyruvate dioxygenase: AAT18_24040.
3) Homogentisate => 4-Maleylacetoacetate. Homogentisate + Oxygen <=> 4-Maleylacetoacetate (R02519, EC 1.13.11.5). Catalysed by homogentisate 1,2-dioxygenase: AAT18_23615.
4) 4-Maleylacetoacetate => 4-Fumarylacetoacetate. Reaction R03181. No gene is listed for this step.
5) 4-Fumarylacetoacetate => Acetoacetate + Fumarate. Acetoacetate + Fumarate <=> 4-Fumarylacetoacetate + H2O (R01364, EC 3.7.1.2). Catalysed by fumarylacetoacetase: AAT18_23605.

Further reactions:
- 3,4-Dihydroxyphenylacetaldehyde => 3,4-Dihydroxyphenylacetate. 3,4-Dihydroxyphenylacetaldehyde + NAD+ + H2O <=> 3,4-Dihydroxyphenylacetate + NADH + H+ (R03300, EC 1.2.1.39). Catalysed by phenylacetaldehyde dehydrogenase: AAT18_18380.
- 3,4-Dihydroxyphenylacetate => Homovanillate. S-Adenosyl-L-methionine + 3,4-Dihydroxyphenylacetate <=> S-Adenosyl-L-homocysteine + Homovanillate (R03304, EC 2.1.1.6). Catalysed by catechol O-methyltransferase: AAT18_11630.
- Tyramine => 4-Hydroxyphenylacetaldehyde. Tyramine + H2O + Oxygen <=> 4-Hydroxyphenylacetaldehyde + Ammonia + Hydrogen peroxide (R02382, EC 1.4.3.21). Catalysed by primary-amine oxidase: AAT18_02345.
- 4-Hydroxyphenylacetaldehyde <=> 4-Hydroxyphenylacetate. 4-Hydroxyphenylacetaldehyde + NAD+ + H2O <=> 4-Hydroxyphenylacetate + NADH + H+ (R02695, EC 1.2.1.39). Catalysed by phenylacetaldehyde dehydrogenase: AAT18_18380.
- Maleylpyruvate <=> 3-Fumarylpyruvate (R03868, EC 5.2.1.4). Catalysed by maleylpyruvate isomerase: AAT18_09025.
- 3-Fumarylpyruvate => Pyruvate + Fumarate. 3-Fumarylpyruvate + H2O <=> Fumarate + Pyruvate (R01085, EC 3.7.1.5). Catalysed by acylpyruvate hydrolase: AAT18_09020.
- 4-Hydroxyphenylacetate => 3,4-Dihydroxyphenylacetate. 4-Hydroxyphenylacetate + Oxygen + NADH + H+ <=> 3,4-Dihydroxyphenylacetate + NAD+ + H2O (R02698, EC 1.14.14.9). Catalysed by 4-hydroxyphenylacetate 3-monooxygenase: AAT18_20190, AAT18_24410.
- 4-Hydroxyphenylacetaldehyde => 4-Hydroxyphenylethanol. 4-Hydroxyphenylethanol + NAD+ <=> 4-Hydroxyphenylacetaldehyde + NADH + H+ (R04304, EC 1.1.1.90). Catalysed by aryl-alcohol dehydrogenase: AAT18_02520.
- Succinate semialdehyde => Succinate. Succinate semialdehyde + NAD+ + H2O <=> Succinate + NADH + H+ (R00713, EC 1.2.1.16). Catalysed by succinate-semialdehyde dehydrogenase / glutarate-semialdehyde dehydrogenase: AAT18_00690, AAT18_06760, AAT18_21810.
- Succinate semialdehyde => Succinate. Succinate semialdehyde + NADP+ + H2O <=> Succinate + NADPH + H+ (R00714, EC 1.2.1.16, 1.2.1.79). Catalysed by succinate-semialdehyde dehydrogenase / glutarate-semialdehyde dehydrogenase: AAT18_00690, AAT18_06760, AAT18_21810.
- Dopamine => 3,4-Dihydroxyphenylacetaldehyde. Dopamine + H2O + Oxygen <=> 3,4-Dihydroxyphenylacetaldehyde + Ammonia + Hydrogen peroxide (R04300, EC 1.4.3.21). Catalysed by primary-amine oxidase: AAT18_02345.
- Dopamine => 3-Methoxytyramine. S-Adenosyl-L-methionine + Dopamine <=> S-Adenosyl-L-homocysteine + 3-Methoxytyramine (R04301, EC 2.1.1.6). Catalysed by catechol O-methyltransferase: AAT18_11630.
- 3,4-Dihydroxymandelate <=> 3-Methoxy-4-hydroxymandelate. S-Adenosyl-L-methionine + 3,4-Dihydroxymandelate <=> S-Adenosyl-L-homocysteine + 3-Methoxy-4-hydroxymandelate (R04887, EC 2.1.1.6). Catalysed by catechol O-methyltransferase: AAT18_11630.
- L-Noradrenaline => L-Normetanephrine. S-Adenosyl-L-methionine + L-Noradrenaline <=> S-Adenosyl-L-homocysteine + L-Normetanephrine (R02534, EC 2.1.1.6). Catalysed by catechol O-methyltransferase: AAT18_11630.
- L-Adrenaline => L-Metanephrine. S-Adenosyl-L-methionine + L-Adrenaline <=> S-Adenosyl-L-homocysteine + L-Metanephrine (R02920, EC 2.1.1.6). Catalysed by catechol O-methyltransferase: AAT18_11630.
- 3-Hydroxyphenylacetate => 3,4-Dihydroxyphenylacetate. 3-Hydroxyphenylacetate + Oxygen + NADH + H+ <=> 3,4-Dihydroxyphenylacetate + NAD+ + H2O (R03299, EC 1.14.14.9). Catalysed by 4-hydroxyphenylacetate 3-monooxygenase: AAT18_20190, AAT18_24410.
- 3,4-Dihydroxyphenylethyleneglycol <=> 3,4-Dihydroxymandelaldehyde. 3,4-Dihydroxyphenylethyleneglycol + NAD+ <=> 3,4-Dihydroxymandelaldehyde + NADH + H+ (R04880, EC 1.1.1.1). Catalysed by S-(hydroxymethyl)glutathione dehydrogenase / alcohol dehydrogenase: AAT18_13615, AAT18_15885; acetaldehyde dehydrogenase / alcohol dehydrogenase: AAT18_14195; alcohol dehydrogenase, propanol-preferring: AAT18_05805, AAT18_17675.
- 3,4-Dihydroxyphenylethyleneglycol => 3-Methoxy-4-hydroxyphenylethyleneglycol. S-Adenosyl-L-methionine + 3,4-Dihydroxyphenylethyleneglycol <=> S-Adenosyl-L-homocysteine + 3-Methoxy-4-hydroxyphenylethyleneglycol (R04881, EC 2.1.1.6). Catalysed by catechol O-methyltransferase: AAT18_11630.

Name of this pathway: Tyrosine metabolism - Rhodococcus aetherivorans
KEGG pathway rav00350
Class: Metabolism > Amino acid metabolism
